One subsystem of EMBL GEMs Bernardetia litoralis DSM 6794, a genome-scale metabolic model of Bernardetia litoralis DSM 6794: 21 reactions and 19 genes.
The model file names no subsystems; reactions are grouped by the subsystem or pathway that their identifiers have in BiGG, VMH, KEGG or MetaCyc, so a group may be only a fragment of its pathway.

1. Acetylglutamate kinase, EC 2.7.2.8
   N-Acetyl-L-glutamate + ATP → N-Acetyl-L-glutamyl 5-phosphate + ADP  (cytosol)
   Genes: WP_014799788.1

2. N-acetyl-g-glutamyl-phosphate reductase, EC 1.2.1.38
   N-Acetyl-L-glutamate 5-semialdehyde + NADP+ + Phosphate ⇌ N-Acetyl-L-glutamyl 5-phosphate + H+ + NADPH  (cytosol)
   Genes: WP_014799791.1

3. Acetylornithine transaminase, EC 2.6.1.11
   N2-Acetyl-L-ornithine + 2-Oxoglutarate ⇌ N-Acetyl-L-glutamate 5-semialdehyde + L-Glutamate  (cytosol)
   Genes: WP_014799749.1 or WP_014799790.1

4. Adenosylmethionine decarboxylase, EC 4.1.1.50
   S-Adenosyl-L-methionine + H+ → S-Adenosylmethioninamine + CO2  (cytosol)

5. Spermidine synthase, EC 2.5.1.16
   S-Adenosylmethioninamine + Putrescine → 5-Methylthioadenosine + H+ + Spermidine  (cytosol)
   Genes: WP_014796789.1 or WP_014797122.1

6. Methylthioadenosine nucleosidase, EC 3.2.2.9
   5-Methylthioadenosine + H2O → 5-Methylthio-D-ribose + Adenine  (cytosol)
   Genes: WP_081485547.1

7. Carbamoyl-phosphate synthase (glutamine-hydrolysing), EC 6.3.5.5
   2 ATP + L-Glutamine + H2O + Bicarbonate → 2 ADP + Carbamoyl phosphate + L-Glutamate + 2 H+ + Phosphate  (cytosol)
   Genes: WP_014797405.1 or WP_014798705.1 or (WP_014797405.1 and WP_014798705.1)

8. Ornithine carbamoyltransferase, EC 2.1.3.3
   Carbamoyl phosphate + Ornithine ⇌ L-Citrulline + H+ + Phosphate  (cytosol)
   Genes: WP_014799789.1

9. Argininosuccinate synthase, EC 6.3.4.5
   L-Aspartate + ATP + L-Citrulline → AMP + N(omega)-(L-Arginino)succinate + H+ + Diphosphate  (cytosol)
   Genes: WP_014799792.1

10. Argininosuccinate lyase, EC 4.3.2.1
   N(omega)-(L-Arginino)succinate ⇌ L-Arginine + Fumarate  (cytosol)
   Genes: WP_014799786.1

11. Arginine decarboxylase, EC 4.1.1.19
   L-Arginine + H+ → Agmatine + CO2  (cytosol)
   Genes: WP_014796651.1

12. Agmatinase, EC 3.5.3.11
   Agmatine + H2O → Putrescine + Urea  (cytosol)
   Genes: WP_081485490.1

13. Putrescine Transaminase, EC 2.6.1.82
   2-Oxoglutarate + Putrescine → 4-Aminobutanal + L-Glutamate  (cytosol)
   Genes: WP_014799749.1

14. Aminobutyraldehyde dehydrogenase, EC 1.2.1.3
   4-Aminobutanal + H2O + NAD+ → 4-Aminobutanoate + 2 H+ + NADH  (cytosol)
   Genes: WP_014796810.1

15. Ornithine transaminase, EC 2.6.1.13
   2-Oxoglutarate + Ornithine → L-Glutamate + L-Glutamate 5-semialdehyde  (cytosol)
   Genes: WP_014799749.1 or WP_014799790.1

16. L-glutamate 5-semialdehyde dehydratase (spontaneous)
   L-Glutamate 5-semialdehyde → 1-Pyrroline-5-carboxylate + H+ + H2O  (cytosol)
   Genes: none (spontaneous)

17. 1-pyrroline-5-carboxylate dehydrogenase, EC 1.5.1.12
   1-Pyrroline-5-carboxylate + 2 H2O + NAD+ → L-Glutamate + H+ + NADH  (cytosol)
   Genes: WP_014796630.1 or WP_014799291.1

18. Pyrroline-5-carboxylate reductase, EC 1.5.1.2
   1-Pyrroline-5-carboxylate + 2 H+ + NADPH → NADP+ + L-Proline  (cytosol)
   Genes: WP_014796438.1

19. Proline dehydrogenase, EC 1.5.99.8
   FAD + L-Proline → 1-Pyrroline-5-carboxylate + FADH2 + H+  (cytosol)
   Genes: WP_014796630.1

20. Succinate-semialdehyde dehydrogenase (NAD), EC 1.2.1.24
   H2O + NAD+ + Succinic semialdehyde → 2 H+ + NADH + Succinate  (cytosol)
   Genes: WP_014798804.1

21. Succinate-semialdehyde dehydrogenase (NADP), EC 1.2.1.79
   H2O + NADP+ + Succinic semialdehyde → 2 H+ + NADPH + Succinate  (cytosol)
   Genes: WP_014798804.1

Genes: WP_014796810.1, WP_014799788.1, WP_014799749.1, WP_014799790.1, WP_081485490.1, WP_014799791.1, WP_014796651.1, WP_014799786.1, WP_014799792.1, WP_014797405.1, WP_014798705.1, WP_081485547.1, WP_014799789.1, WP_014796630.1, WP_014799291.1, WP_014796438.1, WP_014796789.1, WP_014797122.1, WP_014798804.1

Subsystem: Arginine and proline metabolism